L-methionine biosynthesis via de novo pathway in Pelosinus propionicus DSM 13327

Class: Amino-acid biosynthesis. Proteins placed by automatic annotation (unreviewed entries).

Sub-pathway: L-homoserine from L-aspartate
Step 1 of 3: aspartate kinase (EC 2.7.2.4). Genes: SAMN04490355_100376 (A0A1I4H9X6), SAMN04490355_100854 (A0A1I4IHH6)
  L-aspartate + ATP = 4-phospho-L-aspartate + ADP [RHEA:23776]
Step 2 of 3: aspartate-semialdehyde dehydrogenase (EC 1.2.1.11). Genes: asd (SAMN04490355_100375, A0A1I4HBP3)
  L-aspartate 4-semialdehyde + phosphate + NADP(+) = 4-phospho-L-aspartate + NADPH + H(+) [RHEA:24284]
Step 3 of 3: homoserine dehydrogenase (EC 1.1.1.3). Genes: SAMN04490355_100318 (A0A1I4H7J3)
  L-homoserine + NADP(+) = L-aspartate 4-semialdehyde + NADPH + H(+) [RHEA:15761]

Sub-pathway: L-methionine from L-homocysteine (MetH route)
Step 1 of 1: methionine synthase (EC 2.1.1.13). Genes: SAMN04490355_102047 (A0A1I4KXE3)
  (6S)-5-methyl-5,6,7,8-tetrahydrofolate + L-homocysteine = (6S)-5,6,7,8-tetrahydrofolate + L-methionine [RHEA:11172]

Sub-pathway: O-acetyl-L-homoserine from L-homoserine
Step 1 of 1: homoserine O-acetyltransferase (EC 2.3.1.31). Genes: metAA (SAMN04490355_101828, A0A1I4KK10)
  L-homoserine + acetyl-CoA = O-acetyl-L-homoserine + CoA [RHEA:13701]
